Organism: Oryza sativa aus subgroup

Inferred computationally, by protein orthology, from the curated rice pathway; names of forms and residue numbers follow that pathway's proteins.

Steps (the source gives no order; links and order are inferred where one step's product is used by another):

1. (1->4)-beta-D-glucan + UDP-xyl -> GXGG xyloglucan + UDP
Inputs: (1->4)-beta-D-glucan + UDP-Xyl
Outputs: GXGG xyloglucan + UDP
Location: Golgi lumen
Where:
  UDP-Xyl = UDP-alpha-D-xylose(2-)
  GXGG xyloglucan = GXGG xylogulcan
Leads to: step 2

2. UDP-xyl + GXGG xyloglucan -> XXXG xyloglucan + UDP
Inputs: 2 UDP-Xyl + GXGG xyloglucan
Outputs: XXXG xyloglucan + 2 H+ + 2 UDP
Location: Golgi lumen
Catalyst: Xyloglucan Xylosyl transferase, xyloglucan 6-xylosyltransferase activity (EC 2.4.2.39)
Where:
  XXXG xyloglucan = XXXG xylogulcan
  Xyloglucan Xylosyl transferase = any of Os02t0723200-01, Homologues of Xyloglucan xylosyl transferase (LOC_Os03g19330)
  Homologues of Xyloglucan xylosyl transferase (LOC_Os03g19330) = any of Os03t0300000-01, Os03t0305800-02
Leads to: step 3

3. XXXG xyloglucan + UDP-Gal -> XXLG xyloglucan + UDP
Inputs: XXXG xyloglucan + UDP-Gal
Outputs: XXLG xyloglucan + UDP
Location: Golgi lumen
Catalyst: Os03t0144800-01, hexosyltransferase activity (EC 2.4.1)
Where:
  UDP-Gal = UDP-alpha-D-galactose(2-)
  XXLG xyloglucan = XXLG xylogulcan

4. XLLG xyloglucan + GDP-fuc -> XLFG xyloglucan + GDP
Inputs: XLLG xyloglucan + GDP-Fuc
Outputs: XLFG xyloglucan + GDP + H+
Location: Golgi lumen
Catalyst: alpha-1,2-fucosyltransferase, 3-galactosyl-N-acetylglucosaminide 4-alpha-L-fucosyltransferase activity (EC 2.4.1.65)
Where:
  XLLG xyloglucan = XLLG xylogulcan
  GDP-Fuc = GDP-beta-L-fucose(2-)
  XLFG xyloglucan = XLFG xylogulcan
  alpha-1,2-fucosyltransferase = any of Homologues of alpha-1,2-fucosyltransferase (LOC_Os02g52630), Os03t0144800-01
  Homologues of alpha-1,2-fucosyltransferase (LOC_Os02g52630) = any of Os06t0212500-01, Os02t0764400-01, Os06t0211600-01, Os08t0334900-01

Genes (8): Os02t0723200-01, Os02t0764400-01, Os03t0144800-01, Os03t0300000-01, Os03t0305800-02, Os06t0211600-01, Os06t0212500-01, Os08t0334900-01

Pathway: Xyloglucan biosynthesis
Plant Reactome R-OKA-5655101; GO: xyloglucan biosynthetic process (GO:0009969)

Parent pathway: Carbohydrate metabolism